XMP biosynthesis via de novo pathway in Pseudomonas baltica

Class: Purine metabolism. Proteins placed by automatic annotation (unreviewed entries).

Sub-pathway: XMP from IMP
Step 1 of 1: IMP dehydrogenase (EC 1.1.1.205). Genes: guaB (H7993_16645, A0A7X1KV14)
  IMP + NAD(+) + H2O = XMP + NADH + H(+) [RHEA:11708]
